Pathway: Bladder cancer - Ochotona princeps (American pika)
KEGG pathway opi05219
Organism: Ochotona princeps (American pika) (Eukaryotes > Animals > Mammals > Lagomorpha)
Genes are placed on KEGG's reference pathway by orthology. The organism may not use every step.
Class: Human Diseases > Cancer: specific types

[Interactions and regulation (reference wiring, genes placed by orthology)]
HRAS activates BRAF/RAF1/ARAF.
BRAF/RAF1/ARAF activates MAP2K1/MAP2K2/105942099 [MAP2K2] by phosphorylation.
MAP2K1/MAP2K2/105942099 [MAP2K2] activates MAPK3/101525427 [ERK] by phosphorylation.
MAPK3/101525427 [ERK] activates RPS6KA5 by phosphorylation.
FGFR3 acts indirectly on HRAS/KRAS/NRAS.
HRAS/KRAS/NRAS activates BRAF/RAF1/ARAF.
RASSF1 has lost its interaction with HRAS/KRAS/NRAS.
DAPK1/DAPK2/DAPK3 has lost its interaction with MAPK3/101525427 [ERK].
101531644 [CDKN2A] has lost its interaction with MDM2/101533416 [MDM2].
MDM2/101533416 [MDM2] inhibits TP53.
CDKN1A has lost its interaction with the complex of CDK4 + CCND1.
The complex of CDK4 + CCND1 phosphorylates RB1.
101531644 [CDKN2A] has lost its interaction with the complex of CDK4 + CCND1.
E2F1/E2F2/E2F3 dissociates from RB1.
EGF activates ERBB2.

[Genes]
TYMP (101527483): thymidine phosphorylase [K00758; EC 2.4.2.4]
MMP1 (101527643): interstitial collagenase [K01388; EC 3.4.24.7]
MMP2 (101522382): 72 kDa type IV collagenase [K01398; EC 3.4.24.24]
MMP9 (101532937): matrix metalloproteinase-9 [K01403; EC 3.4.24.35]
CDK4 (101530437): cyclin-dependent kinase 4 [K02089; EC 2.7.11.22]
HRAS (101531636): GTPase HRas [K02833]
EGF (101536206): pro-epidermal growth factor [K04357]
BRAF (101526188): serine/threonine-protein kinase B-raf isoform X2 [K04365; EC 2.7.11.1]
RAF1 (101534290): RAF proto-oncogene serine/threonine-protein kinase isoform X2 [K04366; EC 2.7.11.1]
MAP2K1 (101533612): dual specificity mitogen-activated protein kinase kinase 1 [K04368; EC 2.7.12.2]
MAP2K2 (101529486): dual specificity mitogen-activated protein kinase kinase 2 [K04369; EC 2.7.12.2]
105942099: LOW QUALITY PROTEIN: dual specificity mitogen-activated protein kinase kinase 2-like [K04369; EC 2.7.12.2]
101525427: mitogen-activated protein kinase 1 [K04371; EC 2.7.11.24]
MAPK3 (101530701): mitogen-activated protein kinase 3 isoform X1 [K04371; EC 2.7.11.24]
MYC (101522285): myc proto-oncogene protein [K04377]
RPS6KA5 (101529776): ribosomal protein S6 kinase alpha-5 [K04445; EC 2.7.11.1]
TP53 (101528346): cellular tumor antigen p53 [K04451]
CCND1 (101531631): G1/S-specific cyclin-D1 isoform X2 [K04503]
ERBB2 (101527578): receptor tyrosine-protein kinase erbB-2 isoform X4 [K05083; EC 2.7.10.1]
FGFR3 (101521291): fibroblast growth factor receptor 3 isoform X1 [K05094; EC 2.7.10.1]
VEGFA (101523058): vascular endothelial growth factor A isoform X1 [K05448]
CDH1 (101529529): cadherin-1 [K05689]
SRC (101517070): proto-oncogene tyrosine-protein kinase Src isoform X2 [K05704; EC 2.7.10.2]
RB1 (101517612): retinoblastoma-associated protein [K06618]
E2F3 (101536117): transcription factor E2F3 [K06620]
101531644: cyclin-dependent kinase inhibitor 2A [K06621]
CDKN1A (101522490): cyclin-dependent kinase inhibitor 1 [K06625]
MDM2 (101519018): LOW QUALITY PROTEIN: E3 ubiquitin-protein ligase Mdm2 [K06643; EC 2.3.2.27]
101533416: LOW QUALITY PROTEIN: E3 ubiquitin-protein ligase Mdm2-like [K06643; EC 2.3.2.27]
KRAS (101534080): GTPase KRas isoform X1 [K07827]
NRAS (101524465): GTPase NRas [K07828]
HBEGF (101521874): proheparin-binding EGF-like growth factor isoform X1 [K08523]
DAPK1 (101516336): death-associated protein kinase 1 [K08803; EC 2.7.11.1]
DAPK2 (101522176): death-associated protein kinase 2 isoform X1 [K08803; EC 2.7.11.1]
DAPK3 (101525467): death-associated protein kinase 3 [K08803; EC 2.7.11.1]
ARAF (101529871): serine/threonine-protein kinase A-Raf [K08845; EC 2.7.11.1]
E2F2 (101528728): transcription factor E2F2 [K09389]
RASSF1 (101533083): ras association domain-containing protein 1 isoform X1 [K09850]
CXCL8 (101535726): interleukin-8 [K10030]
THBS1 (101521365): thrombospondin-1 [K16857]
E2F1 (101529862): transcription factor E2F1 [K17454]
UPK3A (101528886): uroplakin-3a isoform X1 [K19520]
